Organism: Eragrostis curvula
Source: MapMan bin assignment (PLAZA 5.0)

Genes assigned to this bin (2):
- EJB05_40178
- EJB05_40190

MapMan bin: Protein modification > lipidation > glycophosphatidylinositol (GPI) anchor addition > GPI pre-assembly > N-acetylglucosaminyl-phosphatidylinositol de-N-acetylase (PIG-L)
Identifier: 18.3.4.1.2
Parent bin: Protein modification > lipidation > glycophosphatidylinositol (GPI) anchor addition > GPI pre-assembly
